Pathway: Selenocompound metabolism - Deefgea tanakiae
KEGG pathway dtk00450
Organism: Deefgea tanakiae (Prokaryotes > Bacteria > Betaproteobacteria > Deefgea)
The steps and any description are KEGG's general ones. This genome's genes are matched to them by orthology.
Class: Metabolism > Metabolism of other amino acids

[Reactions]
  L-Selenocysteine => L-Alanine + Hydrogen selenide. L-Selenocysteine + Reduced acceptor <=> Hydrogen selenide + L-Alanine + Acceptor (R03599, EC 4.4.1.16). Catalysed by cysteine desulfurase / selenocysteine lyase: K4H28_06125.
  Selenate => Adenylyl selenate. ATP + Selenate <=> Diphosphate + Adenylyl selenate (R04929, EC 2.7.7.4). Catalysed by sulfate adenylyltransferase subunit 1: cysN (K4H28_00190); sulfate adenylyltransferase subunit 2: cysD (K4H28_00180).
  L-Selenocystathionine => Selenohomocysteine. L-Selenocystathionine + H2O <=> Selenohomocysteine + Ammonia + Pyruvate (R04941, EC 4.4.1.13). Catalysed by cysteine-S-conjugate beta-lyase: K4H28_08515; cysteine-S-conjugate beta-lyase: K4H28_08520.
  Selenohomocysteine => L-Selenomethionine. Selenohomocysteine + 5-Methyltetrahydropteroyltri-L-glutamate <=> L-Selenomethionine + Tetrahydropteroyltri-L-glutamate (R09365, EC 2.1.1.13, 2.1.1.14). Catalysed by 5-methyltetrahydrofolate--homocysteine methyltransferase: metH (K4H28_15205); 5-methyltetrahydropteroyltriglutamate--homocysteine methyltransferase: K4H28_03605, metE (K4H28_10340).
  L-Selenomethionine => Selenomethionyl-tRNA(Met). ATP + L-Selenomethionine + tRNA(Met) <=> AMP + Diphosphate + Selenomethionyl-tRNA(Met) (R04773, EC 6.1.1.10). Catalysed by methionyl-tRNA synthetase: metG (K4H28_07255).
  Selenite => Hydrogen selenide. Hydrogen selenide + 3 NADP+ + 3 H2O <=> Selenite + 3 NADPH + 5 H+ (R03596, EC 1.8.1.9). Catalysed by thioredoxin reductase (NADPH): trxB (K4H28_07225).
  Methylselenic acid => Methaneselenol. 2 NADPH + 2 H+ + Methylselenic acid <=> 2 NADP+ + 2 H2O + Methaneselenol (R09372, EC 1.8.1.9). Catalysed by thioredoxin reductase (NADPH): trxB.
